Methylglyoxal degradation in Marinobacter excellens LAMA 842

Class: Secondary metabolite metabolism. Proteins placed by automatic annotation (unreviewed entries).

Sub-pathway: (R)-lactate from methylglyoxal
Step 2 of 2: hydroxyacylglutathione hydrolase (EC 3.1.2.6). Genes: gloB (J122_2855, A0A137S6W1)
  an S-(2-hydroxyacyl)glutathione + H2O = a 2-hydroxy carboxylate + glutathione + H(+) [RHEA:21864]

Not placed at a step:
Other members. Genes: J122_2639 (A0A137S8L8)
